Glycerolipid metabolism in Rickettsia massiliae (strain Mtu5)
Subsystem of Path2Models BMID000000141679, a genome-scale metabolic model of Rickettsia massiliae (strain Mtu5). It holds 2 reactions and 2 genes.
The model assigns no subsystems; reactions are grouped by the KEGG pathway of their KEGG reaction, so a group may be only a fragment of its pathway. Arrows are two-way because the pipeline did not curate directions.

- a 1,2-diacylglycerol-3-phosphate + CoA <-> 1-acyl-sn-glycerol 3-phosphate + acyl-CoA in the intracellular. acyl-CoA:1-acyl-sn-glycerol-3-phosphate 2-O-acyltransferase (EC 2.3.1.51), encoded by RMA_0804 or MetaCyc_GJD3_818_MONOMER.
- CoA + 1-acyl-sn-glycerol 3-phosphate <-> acyl-CoA + sn-glycerol 3-phosphate(2-) in the intracellular. acyl-CoA:sn-glycerol-3-phosphate 1-O-acyltransferase (EC 2.3.1.15), no gene assigned.